Adenylate cyclase activating pathway

Organism: Bos taurus
Source: Reactome R-BTA-170660; GO: adenylate cyclase-activating G protein-coupled receptor signaling pathway (GO:0007189)

Inferred computationally, by protein orthology, from the curated human pathway; names of forms and residue numbers follow that pathway's proteins.

References, PMID: 14993377

Parent pathway: G-protein mediated events

Steps in order:

(1) Galpha-olf:GTP binds to adenylate cyclase and activates it
Inputs: Adenylate cyclase (Mg2+ cofactor) + G alpha-olf:GTP
Outputs: G alpha-olf:GTP:Adenylate cyclase (active) complex
Takes place in: plasma membrane
Enzyme or catalyst: Adenylate cyclase (Mg2+ cofactor), adenylate cyclase binding
Where:
  Adenylate cyclase (Mg2+ cofactor) = complex of 2 Mg2+, Adenylate cyclase
  Adenylate cyclase = any of ADCY2, ADCY3, ADCY4, ADCY6, A0A3Q1LUT3, ADCY9, ADCY1, ADCY5, ADCY8
  G alpha-olf:GTP = complex of GTP, GNAL
  G alpha-olf:GTP:Adenylate cyclase (active) complex = complex of Adenylate cyclase (Mg2+ cofactor), G alpha-olf:GTP
References, PMID: 11832410, 8243272
Next: step 2

(2) Adenylate cyclase converts ATP into cyclic AMP
Inputs: ATP
Outputs: cAMP + PPi
Takes place in: cytosol
Enzyme or catalyst: G alpha-olf:GTP:Adenylate cyclase (active) complex [plasma membrane], adenylate cyclase activity (active unit: Adenylate cyclase (Mg2+ cofactor)) (EC 4.6.1.1)
Where:
  cAMP = 3',5'-cyclic AMP(1-)
References, PMID: 8663304
Next: step 3
Leads on, in another pathway, to: cAMP hydrolysis by PDE4B (in DARPP-32 events); PDE4A,C,D hydrolyse cAMP (in DARPP-32 events)

(3) Adenylaye cyclase increases the GTPase activity of G alpha-olf
Inputs: G alpha-olf:GTP:Adenylate cyclase (active) complex [plasma membrane]
Outputs: Pi [cytosol] + G alpha-olf:GDP:Adenylate cyclase (active) complex [plasma membrane]
Enzyme or catalyst: G alpha-olf:GTP:Adenylate cyclase (active) complex [plasma membrane], GTPase activity (active unit: G alpha-olf:GTP) (EC 3.6.5.-)
Where:
  G alpha-olf:GDP:Adenylate cyclase (active) complex = complex of Adenylate cyclase (Mg2+ cofactor), G alpha-olf:GDP complex
  G alpha-olf:GDP complex = complex of GDP, GNAL
References, PMID: 7937899
Next: step 4

(4) The G alpha-olf:GDP:Adenylate cyclase complex dissociates
Inputs: G alpha-olf:GDP:Adenylate cyclase (active) complex
Outputs: Adenylate cyclase (Mg2+ cofactor) + G alpha-olf:GDP complex
Takes place in: plasma membrane
References, PMID: 7937899

Genes (10): A0A3Q1LUT3, ADCY1, ADCY2, ADCY3, ADCY4, ADCY5, ADCY6, ADCY8, ADCY9, GNAL